One subsystem of EMBL GEMs Mycobacterium riyadhense DSM 45176, a genome-scale metabolic model of Mycobacterium riyadhense DSM 45176: 7 reactions and 4 genes.
The model file names no subsystems; reactions are grouped by the subsystem or pathway that their identifiers have in BiGG, VMH, KEGG or MetaCyc, so a group may be only a fragment of its pathway.

1. Acyl Carrier Protein Synthase, EC 3.6.1.-
   CoA + H2O => 2 H+ + Pantetheine 4'-phosphate + Adenosine 3',5'-bisphosphate  (cytosol)
   Genes: WP_085251797.1

2. Hydroxymethylpyrimidine kinase (CTP)
   4-Amino-5-hydroxymethyl-2-methylpyrimidine + CTP => 4-Amino-2-methyl-5-phosphomethylpyrimidine + CDP + H+  (cytosol)
   Genes: thiD

3. Hydroxymethylpyrimidine kinase (UTP)
   4-Amino-5-hydroxymethyl-2-methylpyrimidine + UTP => 4-Amino-2-methyl-5-phosphomethylpyrimidine + H+ + UDP  (cytosol)
   Genes: thiD

4. Hydroxymethylpyrimidine kinase (GTP)
   4-Amino-5-hydroxymethyl-2-methylpyrimidine + GTP => 4-Amino-2-methyl-5-phosphomethylpyrimidine + GDP + H+  (cytosol)
   Genes: thiD

5. 2C-methyl-D-erythritol 2,4 cyclodiphosphate dehydratase
   2-C-methyl-D-erythritol 2,4-cyclodiphosphate + H+ + Ferredoxin (reduced form 4:2) => 1-hydroxy-2-methyl-2-(E)-butenyl 4-diphosphate + H2O + Ferredoxin (oxidized form 4:2)  (cytosol)
   Genes: ispG

6. 5,10-methylenetetrahydrofolate reductase (FADH2), EC 1.7.99.5
   FADH2 + H+ + 5,10-Methylenetetrahydrofolate => 5-Methyltetrahydrofolate + FAD  (cytosol)

7. Phosphopantothenate-cysteine ligase, EC 6.3.2.5
   D-4'-Phosphopantothenate + CTP + L-Cysteine => N-((R)-4-Phosphopantothenoyl)-L-cysteine + CDP + H+ + Phosphate  (cytosol)
   Genes: coaBC

Genes: WP_085251797.1, thiD, ispG, coaBC

Subsystem: Vitamins and Cofactor Biosynthesis